MapMan bin: Protein homeostasis > ubiquitin-proteasome system > ubiquitin-fold protein deconjugation > ubiquitin deconjugation > UBP deubiquitinase activities > deubiquitinase (UBP24)
Species: Cenchrus purpureus
Database: MapMan bin assignment (PLAZA 5.0)
Identifier: 19.2.3.1.1.9
Parent bin: Protein homeostasis > ubiquitin-proteasome system > ubiquitin-fold protein deconjugation > ubiquitin deconjugation > UBP deubiquitinase activities

Genes assigned to this bin (2):
- GWHGAORA005866
- GWHGAORA049852
